Aromatic Compound degradation in Bradyrhizobium icense LMTR 13
Subsystem of EMBL GEMs Bradyrhizobium icense LMTR 13, a genome-scale metabolic model of Bradyrhizobium icense LMTR 13. It holds 12 reactions and 8 genes.
The model file names no subsystems; reactions are grouped by the subsystem or pathway that their identifiers have in BiGG, VMH, KEGG or MetaCyc, so a group may be only a fragment of its pathway.

- Nicotinamide adenine dinucleotide + Benzyl alcohol ⇌ H+ + Nicotinamide adenine dinucleotide - reduced + Benzaldehyde in the cytosol. Benzyl alcohol dehydrogenase (EC 1.1.1.90), encoded by WP_065730770.1.
- H2O + Nicotinamide adenine dinucleotide + Benzaldehyde → 2 H+ + Nicotinamide adenine dinucleotide - reduced + Benzoate in the cytosol. Benzaldehyde dehydrogenase (EC 1.2.1.29), no gene assigned.
- ATP + Coenzyme A + 4 H+ + Benzoate → AMP + Diphosphate + Benzoyl-CoA in the cytosol. Benzoate CoA ligase (EC 6.2.1.25), encoded by WP_065731945.1.
- Coenzyme A + 4 H+ + O-Succinylbenzoyl-CoA ⇌ Succinyl-CoA + Benzoyl-CoA in the cytosol. Benzoylsuccinyl-CoA thiolase, no gene assigned.
- Succinyl-CoA + Benzylsuccinate ⇌ Succinate + Benzylsuccinyl-CoA in the cytosol. Benzylsuccinate CoA-transferase (EC 2.8.3.15), no gene assigned.
- Flavin adenine dinucleotide reduced + E-Phenylitaconyl-CoA → Flavin adenine dinucleotide oxidized + Benzylsuccinyl-CoA in the cytosol. Benzylsuccinyl-CoA dehydrogenase, encoded by WP_065731445.1.
- Fumarate + Toluene ⇌ Benzylsuccinate in the cytosol. Benzylsuccinate synthase (EC 4.1.99.11), no gene assigned.
- H2O + E-Phenylitaconyl-CoA ⇌ (Hydroxymethylphenyl)succinyl-CoA in the cytosol. Phenylitaconyl-CoA hydratase (EC 4.2.1.-), encoded by WP_065731248.1.
- Nicotinamide adenine dinucleotide + (Hydroxymethylphenyl)succinyl-CoA ⇌ H+ + Nicotinamide adenine dinucleotide - reduced + O-Succinylbenzoyl-CoA in the cytosol. 2-[hydroxy(phenyl)methyl]-succinyl-CoA dehydrogenase, no gene assigned.
- H2O + Nicotinamide adenine dinucleotide + 4-Hydroxybenzaldehyde → 4-Hydroxybenzoate + 2 H+ + Nicotinamide adenine dinucleotide - reduced in the cytosol. VNDH 2 (EC 1.2.1.64), encoded by WP_065729898.1.
- 4-Hydroxybenzoate + ATP + Coenzyme A → AMP + Diphosphate + 4 hydroxybenoyl CoA in the cytosol. 4-hydroxybenzoate--coenzyme A ligase (EC 6.2.1.27), encoded by WP_065731945.1.
- 6 H+ + 4 hydroxybenoyl CoA + Ferredoxin (reduced form 4:2) → H2O + Benzoyl-CoA + Ferredoxin (oxidized form 4:2) in the cytosol. 4-hydroxybenzoylCoA reducatse, encoded by WP_057846011.1 and WP_065730073.1 and WP_065730074.1.